Organism: Neisseria musculi. Proteins placed by automatic annotation (unreviewed entries).

Sub-pathway: UMP from uracil
Step 1 of 1: uracil phosphoribosyltransferase (EC 2.4.2.9). Genes: upp (H7A79_1556, A0A7H1MDQ1)
  UMP + diphosphate = 5-phospho-alpha-D-ribose 1-diphosphate + uracil [RHEA:13017]

Pathway: UMP biosynthesis via salvage pathway (pyrimidine metabolism) in Neisseria musculi.
